Tyrosine, Tryptophan, and Phenylalanine Metabolism in Thiobacillus denitrificans RG
Subsystem of EMBL GEMs Thiobacillus denitrificans RG, a genome-scale metabolic model of Thiobacillus denitrificans RG. It holds 20 reactions and 20 genes.
The model file names no subsystems; reactions are grouped by the subsystem or pathway that their identifiers have in BiGG, VMH, KEGG or MetaCyc, so a group may be only a fragment of its pathway.

- D-Erythrose 4-phosphate + H2O + Phosphoenolpyruvate -> 2-Dehydro-3-deoxy-D-arabino-heptonate 7-phosphate + Phosphate in the cytosol. 3-deoxy-D-arabino-heptulosonate 7-phosphate synthetase (EC 2.5.1.54), encoded by WP_059752559.1.
- 2-Dehydro-3-deoxy-D-arabino-heptonate 7-phosphate -> 3-Dehydroquinate + Phosphate in the cytosol. 3-dehydroquinate synthase (EC 4.2.3.4), encoded by WP_059752299.1.
- 3-Dehydroquinate -> 3-Dehydroshikimate + H2O in the cytosol. 3-dehydroquinate dehydratase, irreversible (EC 4.2.1.10), encoded by WP_059752870.1.
- 3-Dehydroshikimate + H+ + Nicotinamide adenine dinucleotide phosphate - reduced <-> Nicotinamide adenine dinucleotide phosphate + Shikimate in the cytosol. Shikimate dehydrogenase (EC 1.1.1.282), encoded by WP_059754077.1.
- ATP + Shikimate -> ADP + H+ + Shikimate 5-phosphate in the cytosol. Shikimate kinase (EC 2.7.1.71), encoded by WP_059752941.1.
- Phosphoenolpyruvate + Shikimate 5-phosphate <-> 5-O-(1-Carboxyvinyl)-3-phosphoshikimate + Phosphate in the cytosol. 3-phosphoshikimate 1-carboxyvinyltransferase (EC 2.5.1.19), encoded by WP_059757463.1 or WP_059757466.1.
- 5-O-(1-Carboxyvinyl)-3-phosphoshikimate -> Chorismate + Phosphate in the cytosol. Chorismate synthase (EC 4.2.3.5), encoded by WP_059758548.1.
- Chorismate + L-Glutamine -> Anthranilate + L-Glutamate + H+ + Pyruvate in the cytosol. Anthranilate synthase (EC 4.1.3.27), encoded by WP_082708480.1 or (WP_059757061.1 and WP_059757082.1) or (WP_059757082.1 and WP_082708480.1).
- Anthranilate + 5-Phospho-alpha-D-ribose 1-diphosphate -> Diphosphate + N-(5-Phospho-D-ribosyl)anthranilate in the cytosol. Anthranilate phosphoribosyltransferase (EC 2.4.2.18), encoded by WP_059757052.1.
- N-(5-Phospho-D-ribosyl)anthranilate -> 1-(2-Carboxyphenylamino)-1-deoxy-D-ribulose 5-phosphate in the cytosol. Phosphoribosylanthranilate isomerase (irreversible) (EC 5.3.1.24), encoded by WP_059751381.1.
- 1-(2-Carboxyphenylamino)-1-deoxy-D-ribulose 5-phosphate + H+ -> C'-(3-Indolyl)-glycerol 3-phosphate + CO2 + H2O in the cytosol. Indole-3-glycerol-phosphate synthase (EC 4.1.1.48), encoded by WP_059757049.1.
- C'-(3-Indolyl)-glycerol 3-phosphate + L-Serine -> Glyceraldehyde 3-phosphate + H2O + L-Tryptophan in the cytosol. Tryptophan synthase (indoleglycerol phosphate) (EC 4.2.1.20), encoded by WP_059751333.1 and WP_059751379.1.
- C'-(3-Indolyl)-glycerol 3-phosphate -> Glyceraldehyde 3-phosphate + Indole in the cytosol. Tryptophan synthase (indoleglycerol phosphate) (EC 4.2.1.20), encoded by WP_059751333.1.
- Indole + L-Serine -> H2O + L-Tryptophan in the cytosol. Tryptophan synthase (indole) (EC 4.2.1.20), encoded by WP_059751379.1.
- 2-Oxoglutarate + L-Phenylalanine <-> L-Glutamate + Phenylpyruvate in the cytosol. Phenylalanine transaminase (EC 2.6.1.9), encoded by WP_059751200.1 or WP_059751839.1 or WP_059757461.1.
- 2-Oxoglutarate + L-Tyrosine <-> 3-(4-Hydroxyphenyl)pyruvate + L-Glutamate in the cytosol. Tyrosine transaminase (EC 2.6.1.1, 2.6.1.5, 2.6.1.57), encoded by WP_059751839.1 or WP_059757461.1.
- Coenzyme A + Phenylpyruvate + Ferredoxin (oxidized form 4:2) <-> CO2 + H+ + Phenylacetyl-CoA + Ferredoxin (reduced form 4:2) in the cytosol. Indolepyruvate ferredoxin oxidoreductase (phenylpyvurate), no gene assigned.
- Chorismate -> Prephenate in the cytosol. Chorismate mutase (EC 5.4.99.5), encoded by WP_059757458.1.
- Nicotinamide adenine dinucleotide + Prephenate -> 3-(4-Hydroxyphenyl)pyruvate + CO2 + Nicotinamide adenine dinucleotide - reduced in the cytosol. Prephenate dehydrogenase (EC 1.3.1.12), encoded by WP_059757463.1.
- H+ + Prephenate -> CO2 + H2O + Phenylpyruvate in the cytosol. Prephenate dehydratase (EC 4.2.1.91), encoded by WP_059757458.1.

Genes: WP_059757052.1, WP_082708480.1, WP_059757061.1, WP_059757082.1, WP_059757458.1, WP_059758548.1, WP_059752559.1, WP_059752299.1, WP_059752870.1, WP_059757049.1, WP_059751200.1, WP_059751839.1, WP_059757461.1, WP_059757463.1, WP_059751381.1, WP_059757466.1, WP_059754077.1, WP_059752941.1, WP_059751333.1, WP_059751379.1